S-adenosyl-L-methionine biosynthesis in Streptomyces arboris

Class: Amino-acid biosynthesis. Proteins placed by automatic annotation (unreviewed entries).

Sub-pathway: S-adenosyl-L-methionine from L-methionine
Step 1 of 1: methionine adenosyltransferase (EC 2.5.1.6). Genes: metK (F5983_24855, A0A5N5EFV4)
  L-methionine + ATP + H2O = S-adenosyl-L-methionine + phosphate + diphosphate [RHEA:21080]
